Ribosome 50S subunit in Vibrio parahaemolyticus RIMD 2210633 RIMD 2210633 sub RIMD 2210633

Genome GCF_000196095.1 (Gammaproteobacteria); 33 of 33 orthologous groups present.

- RplA, Ribosomal protein L1 (COG0081): VP_RS14430 (WP_005489780.1, 233 aa)
- RplB, Ribosomal protein L2 (COG0090): VP_RS01270 (WP_005489461.1, 274 aa)
- RplC, Ribosomal protein L3 (COG0087): VP_RS01255 (WP_005456132.1, 209 aa)
- RplD, Ribosomal protein L4 (COG0088): VP_RS01260 (WP_005379556.1, 200 aa)
- RplE, Ribosomal protein L5 (COG0094): VP_RS01315 (WP_005455660.1, 179 aa)
- RplF, Ribosomal protein L6P/L9E (COG0097): VP_RS01330 (WP_005455654.1, 177 aa)
- RplI, Ribosomal protein L9 (COG0359): VP_RS13440 (WP_005480442.1, 150 aa)
- RplJ, Ribosomal protein L10 (COG0244): VP_RS14425 (WP_005481772.1, 162 aa)
- RplK, Ribosomal protein L11 (COG0080): VP_RS14435 (WP_005489784.1, 142 aa)
- RplL, Ribosomal protein L7/L12 (COG0222): VP_RS14420 (WP_005466152.1, 122 aa)
- RplM, Ribosomal protein L13 (COG0102): VP_RS02090 (WP_005396465.1, 142 aa)
- RplN, Ribosomal protein L14 (COG0093): VP_RS01305 (WP_005489425.1, 123 aa)
- RplO, Ribosomal protein L15 (COG0200): VP_RS01350 (WP_005450562.1, 144 aa)
- RplP, Ribosomal protein L16/L10AE (COG0197): VP_RS01290 (WP_005379577.1, 136 aa)
- RplQ, Ribosomal protein L17 (COG0203): VP_RS01385 (WP_005383141.1, 126 aa)
- RplR, Ribosomal protein L18 (COG0256): VP_RS01335 (WP_005435088.1, 117 aa)
- RplS, Ribosomal protein L19 (COG0335): VP_RS12270 (WP_005462554.1, 117 aa)
- RplT, Ribosomal protein L20 (COG0292): VP_RS06230 (WP_004727974.1, 117 aa)
- RplU, Ribosomal protein L21 (COG0261): VP_RS01585 (WP_005383096.1, 103 aa)
- RplV, Ribosomal protein L22 (COG0091): VP_RS01280 (WP_005383164.1, 110 aa)
- RplW, Ribosomal protein L23 (COG0089): VP_RS01265 (WP_004398471.1, 100 aa)
- RplX, Ribosomal protein L24 (COG0198): VP_RS01310 (WP_005455662.1, 105 aa)
- RplY, Ribosomal protein L25 (general stress protein Ctc) (COG1825): VP_RS05875 (WP_005378066.1, 92 aa)
- RpmA, Ribosomal protein L27 (COG0211): VP_RS01590 (WP_005383095.1, 85 aa)
- RpmB, Ribosomal protein L28 (COG0227): VP_RS00905 (WP_005467944.1, 78 aa)
- RpmC, Ribosomal protein L29 (COG0255): VP_RS01295 (WP_005379576.1, 63 aa)
- RpmD, Ribosomal protein L30/L7E (COG1841): VP0275 (WP_000201159.1, 58 aa)
- RpmE, Ribosomal protein L31 (COG0254): VP_RS01245 (WP_005457203.1, 73 aa), VP_RS11315 (WP_005479047.1, 86 aa)
- RpmF, Ribosomal protein L32 (COG0333): VP_RS10005 (WP_005396978.1, 56 aa)
- RpmG, Ribosomal protein L33 (COG0267): VP_RS00910 (WP_004410866.1, 56 aa)
- RpmH, Ribosomal protein L34 (COG0230): VP_RS00030 (WP_005378825.1, 44 aa)
- RpmI, Ribosomal protein L35 (COG0291): VP_RS06225 (WP_005462620.1, 64 aa)
- RpmJ, Ribosomal protein L36 (COG0257): VP_RS01360 (WP_000868186.1, 37 aa), VP_RS11310 (WP_005380299.1, 41 aa)
